Organism: Rhinopomastus cyanomelas. Proteins placed by automatic annotation (unreviewed entries).

Sub-pathway: (S)-3-hydroxy-3-methylglutaryl-CoA from 3-isovaleryl-CoA
Step 1 of 3: isovaleryl-CoA dehydrogenase (EC 1.3.8.4); short-chain acyl-CoA dehydrogenase (EC 1.3.8.1). Genes: Ivd (RHICYA_R03465, A0A7L1NB59)
  3-methylbutanoyl-CoA + oxidized [electron-transfer flavoprotein] + H(+) = 3-methylbut-2-enoyl-CoA + reduced [electron-transfer flavoprotein] [RHEA:12276]
  hexanoyl-CoA + oxidized [electron-transfer flavoprotein] + H(+) = (2E)-hexenoyl-CoA + reduced [electron-transfer flavoprotein] [RHEA:43464]
  butanoyl-CoA + oxidized [electron-transfer flavoprotein] + H(+) = (2E)-butenoyl-CoA + reduced [electron-transfer flavoprotein] [RHEA:24004]
  pentanoyl-CoA + oxidized [electron-transfer flavoprotein] + H(+) = (2E)-pentenoyl-CoA + reduced [electron-transfer flavoprotein] [RHEA:43456]
Step 2 of 3: methylcrotonoyl-CoA carboxylase (EC 6.4.1.4). Genes: Mccc2 (RHICYA_R04226, A0A7L1NF09), RHICYA_R02844 (A0A7L1NL41)
  3-methylbut-2-enoyl-CoA + hydrogencarbonate + ATP = 3-methyl-(2E)-glutaconyl-CoA + ADP + phosphate + H(+) [RHEA:13589]

Pathway: L-leucine degradation (amino-acid degradation) in Rhinopomastus cyanomelas.
